Primary bile acid biosynthesis in unclassified Muribaculaceae (metagenomic species pangenome msp_1836)
Subsystem of Gut microbiome atlas model msp_1836, a genome-scale metabolic model of unclassified Muribaculaceae (metagenomic species pangenome msp_1836). It holds 4 reactions.
The model file names no subsystems; reactions are grouped by the subsystem or pathway that their identifiers have in BiGG, VMH, KEGG or MetaCyc, so a group may be only a fragment of its pathway.

- H2O + Taurocholate ⇌ Taurine + Cholate in the cytosol. Taurocholate amidohydrolase (EC 3.5.1.24), no gene assigned.
- H2O + Taurochenodeoxycholate ⇌ Taurine + Chenodiol in the cytosol. chenodeoxycholoyltaurine amidohydrolase (EC 3.5.1.24, 3.5.1.74), no gene assigned.
- H2O + Glycochenodeoxycholate ⇌ Glycine + Chenodiol in the cytosol. Glycochenodeoxycholate amidohydrolase (EC 3.5.1.24), no gene assigned.
- H2O + Glycocholate ⇌ Glycine + Cholate in the cytosol. Glycocholate amidohydrolase (EC 3.5.1.24), no gene assigned.